UDP-N-acetyl-alpha-D-glucosamine biosynthesis in Esox lucius

Class: Nucleotide-sugar biosynthesis. Proteins placed by automatic annotation (unreviewed entries).

Sub-pathway: N-acetyl-alpha-D-glucosamine 1-phosphate from alpha-D-glucosamine 6-phosphate (route I)
Step 2 of 2: phosphoacetylglucosamine mutase (EC 5.4.2.3). Genes: PGM3 (A0A6Q2WSB0)
  N-acetyl-alpha-D-glucosamine 1-phosphate = N-acetyl-D-glucosamine 6-phosphate [RHEA:23804]

Sub-pathway: alpha-D-glucosamine 6-phosphate from D-fructose 6-phosphate
Step 1 of 1: glutamine--fructose-6-phosphate transaminase (isomerizing) (EC 2.6.1.16). Genes: GFPT2 (A0A3P8YIX0), GFPT1 (A0A3P8YMR9), ENSELUG00000024338.3 (A0A3P8ZA72)
  D-fructose 6-phosphate + L-glutamine = D-glucosamine 6-phosphate + L-glutamate [RHEA:13237]
